Chorismate biosynthesis in Brevundimonas aurantiaca

Class: Metabolic intermediate biosynthesis. Proteins placed by automatic annotation (unreviewed entries).

Sub-pathway: chorismate from D-erythrose 4-phosphate and phosphoenolpyruvate
Step 2 of 7: 3-dehydroquinate synthase (EC 4.2.3.4). Genes: aroB (GGQ93_001149, A0A7W9C5L5)
  7-phospho-2-dehydro-3-deoxy-D-arabino-heptonate = 3-dehydroquinate + phosphate [RHEA:21968]
Step 3 of 7: 3-dehydroquinate dehydratase (EC 4.2.1.10). Genes: aroQ (GGQ93_001416, A0A7W9C679)
  3-dehydroquinate = 3-dehydroshikimate + H2O [RHEA:21096]
Step 4 of 7: shikimate dehydrogenase (NADP(+)) (EC 1.1.1.25). Genes: aroE (GGQ93_001720, A0A7W9F8D6)
  shikimate + NADP(+) = 3-dehydroshikimate + NADPH + H(+) [RHEA:17737]
Step 5 of 7: shikimate kinase (EC 2.7.1.71). Genes: aroK (GGQ93_001150, A0A7W9C5I8)
  shikimate + ATP = 3-phosphoshikimate + ADP + H(+) [RHEA:13121]
Step 6 of 7: 3-phosphoshikimate 1-carboxyvinyltransferase (EC 2.5.1.19). Genes: aroA (GGQ93_003129, A0A7W9FBF7)
  3-phosphoshikimate + phosphoenolpyruvate = 5-O-(1-carboxyvinyl)-3-phosphoshikimate + phosphate [RHEA:21256]
Step 7 of 7: chorismate synthase (EC 4.2.3.5). Genes: aroC (GGQ93_001323, A0A7W9C5R1)
  5-O-(1-carboxyvinyl)-3-phosphoshikimate = chorismate + phosphate [RHEA:21020]
